Pathway: Terpenoid backbone biosynthesis - Anaerosinus gibii
KEGG pathway sgbi00900
Organism: Anaerosinus gibii (Prokaryotes > Bacteria > other Bacillota > Anaerosinus)
Genes are placed on KEGG's reference pathway by orthology. The organism may not use every step.
Only part of this genome's gene assignments is listed here.
Class: Metabolism > Metabolism of terpenoids and polyketides

[C5 isoprenoid biosynthesis, non-mevalonate pathway (module M00096, partly present)]
Step 1: D-Glyceraldehyde 3-phosphate + Pyruvate <=> 1-Deoxy-D-xylulose 5-phosphate. Pyruvate + D-Glyceraldehyde 3-phosphate <=> 1-Deoxy-D-xylulose 5-phosphate + CO2 (R05636, EC 2.2.1.7). Catalysed by 1-deoxy-D-xylulose-5-phosphate synthase: dxs (P3F81_06980).
Step 2: 1-Deoxy-D-xylulose 5-phosphate => 2-C-Methyl-D-erythritol 4-phosphate. 2-C-Methyl-D-erythritol 4-phosphate + NADP+ <=> 1-Deoxy-D-xylulose 5-phosphate + NADPH + H+ (R05688, EC 1.1.1.267). Catalysed by 1-deoxy-D-xylulose-5-phosphate reductoisomerase: P3F81_04765.
Step 3: 2-C-Methyl-D-erythritol 4-phosphate => 4-(Cytidine 5'-diphospho)-2-C-methyl-D-erythritol. 2-C-Methyl-D-erythritol 4-phosphate + CTP <=> 4-(Cytidine 5'-diphospho)-2-C-methyl-D-erythritol + Diphosphate (R05633, EC 2.7.7.60). Catalysed by 2-C-methyl-D-erythritol 4-phosphate cytidylyltransferase: ispD (P3F81_09490).
Step 4: 4-(Cytidine 5'-diphospho)-2-C-methyl-D-erythritol => 2-Phospho-4-(cytidine 5'-diphospho)-2-C-methyl-D-erythritol. 4-(Cytidine 5'-diphospho)-2-C-methyl-D-erythritol + ATP <=> 2-Phospho-4-(cytidine 5'-diphospho)-2-C-methyl-D-erythritol + ADP (R05634, EC 2.7.1.148). Catalysed by 4-diphosphocytidyl-2-C-methyl-D-erythritol kinase: ispE (P3F81_01060).
Step 5: 2-Phospho-4-(cytidine 5'-diphospho)-2-C-methyl-D-erythritol => 2-C-Methyl-D-erythritol 2,4-cyclodiphosphate. 2-Phospho-4-(cytidine 5'-diphospho)-2-C-methyl-D-erythritol <=> 2-C-Methyl-D-erythritol 2,4-cyclodiphosphate + CMP (R05637, EC 4.6.1.12). Catalysed by 2-C-methyl-D-erythritol 2,4-cyclodiphosphate synthase: ispF (P3F81_09485).
Step 6: 2-C-Methyl-D-erythritol 2,4-cyclodiphosphate => 1-Hydroxy-2-methyl-2-butenyl 4-diphosphate. 2-C-Methyl-D-erythritol 2,4-cyclodiphosphate + 2 Reduced ferredoxin <=> 1-Hydroxy-2-methyl-2-butenyl 4-diphosphate + H2O + 2 Oxidized ferredoxin (R08689, EC 1.17.7.1). Catalysed by (E)-4-hydroxy-3-methylbut-2-enyl-diphosphate synthase: ispG (P3F81_04775). Alternatively: 1-Hydroxy-2-methyl-2-butenyl 4-diphosphate + H2O + Oxidized flavodoxin <=> 2-C-Methyl-D-erythritol 2,4-cyclodiphosphate + Reduced flavodoxin (R10859, EC 1.17.7.3). Catalysed by (E)-4-hydroxy-3-methylbut-2-enyl-diphosphate synthase: ispG.
Step 7: 1-Hydroxy-2-methyl-2-butenyl 4-diphosphate => Isopentenyl diphosphate. Reaction R05884.
Step 8: Isopentenyl diphosphate <=> Dimethylallyl diphosphate. Reaction R01123.

[C10-C20 isoprenoid biosynthesis, bacteria (module M00364, partly present)]
Step 1: Dimethylallyl diphosphate + Isopentenyl diphosphate => Geranyl diphosphate. Dimethylallyl diphosphate + Isopentenyl diphosphate <=> Diphosphate + Geranyl diphosphate (R01658, EC 2.5.1.1). Catalysed by geranylgeranyl diphosphate synthase, type II: P3F81_06990.
Step 2: Geranyl diphosphate + Isopentenyl diphosphate => trans,trans-Farnesyl diphosphate. Geranyl diphosphate + Isopentenyl diphosphate <=> Diphosphate + trans,trans-Farnesyl diphosphate (R02003, EC 2.5.1.10). Catalysed by geranylgeranyl diphosphate synthase, type II: P3F81_06990.
Step 3: trans,trans-Farnesyl diphosphate + Isopentenyl diphosphate => Geranylgeranyl diphosphate. trans,trans-Farnesyl diphosphate + Isopentenyl diphosphate <=> Diphosphate + Geranylgeranyl diphosphate (R02061, EC 2.5.1.29). Catalysed by geranylgeranyl diphosphate synthase, type II: P3F81_06990.

[Further reactions]
- trans-Anhydromevalonate 5-phosphate => Isopentenyl phosphate. trans-Anhydromevalonate 5-phosphate <=> Isopentenyl phosphate + CO2 (R12895, EC 4.1.1.126). Catalysed by flavin prenyltransferase: P3F81_05915.
- trans,trans-Farnesyl diphosphate => di-trans,poly-cis-Undecaprenyl diphosphate. trans,trans-Farnesyl diphosphate + 8 Isopentenyl diphosphate <=> di-trans,poly-cis-Undecaprenyl diphosphate + 8 Diphosphate (R06447, EC 2.5.1.31). Catalysed by undecaprenyl diphosphate synthase: P3F81_04755.
